A KEGG organism pathway
Organism: Camponotus floridanus (Florida carpenter ant) (Eukaryotes > Animals > Insects > Hymenoptera)
The steps and any description are KEGG's general ones. This genome's genes are matched to them by orthology.

Reaction sequence 1:
Step 1: Tetrahydrofolate <=> 5,10-Methylenetetrahydrofolate. 5,10-Methylenetetrahydrofolate + Glycine + H2O <=> Tetrahydrofolate + L-Serine (R00945, EC 2.1.2.1). Catalysed by glycine hydroxymethyltransferase: Shmt (105258319).
Step 2: 5,10-Methylenetetrahydrofolate <=> 5,10-Methenyltetrahydrofolate. 5,10-Methylenetetrahydrofolate + NADP+ <=> 5,10-Methenyltetrahydrofolate + NADPH (R01220, EC 1.5.1.5). Catalysed by methylenetetrahydrofolate dehydrogenase (NADP+) / methenyltetrahydrofolate cyclohydrolase / formyltetrahydrofolate synthetase: pug (105252037). Alternatively: 5,10-Methylenetetrahydrofolate + NAD+ <=> 5,10-Methenyltetrahydrofolate + NADH (R01218, EC 1.5.1.15). Catalysed by methylenetetrahydrofolate dehydrogenase(NAD+) / 5,10-methenyltetrahydrofolate cyclohydrolase: Nmdmc (105256248).
Step 3: 5,10-Methenyltetrahydrofolate <=> 10-Formyltetrahydrofolate. 5,10-Methenyltetrahydrofolate + H2O <=> 10-Formyltetrahydrofolate + H+ (R01655, EC 3.5.4.9). Catalysed by methylenetetrahydrofolate dehydrogenase (NADP+) / methenyltetrahydrofolate cyclohydrolase / formyltetrahydrofolate synthetase: pug; methylenetetrahydrofolate dehydrogenase(NAD+) / 5,10-methenyltetrahydrofolate cyclohydrolase: Nmdmc.
Step 4: 10-Formyltetrahydrofolate <=> Tetrahydrofolate. Tetrahydrofolate + Formate + ATP <=> ADP + Orthophosphate + 10-Formyltetrahydrofolate (R00943, EC 6.3.4.3). Catalysed by methylenetetrahydrofolate dehydrogenase (NADP+) / methenyltetrahydrofolate cyclohydrolase / formyltetrahydrofolate synthetase: pug.

Reaction sequence 2:
Step 1: L-Methionine => S-Adenosyl-L-methionine. Orthophosphate + Diphosphate + S-Adenosyl-L-methionine <=> ATP + L-Methionine + H2O (R00177, EC 2.5.1.6). Catalysed by S-adenosylmethionine synthetase: Sam-S (105252118).
Step 2: S-Adenosyl-L-methionine => S-Adenosyl-L-homocysteine. S-Adenosyl-L-methionine + DNA cytosine <=> S-Adenosyl-L-homocysteine + 5-Methylcytosine in DNA (R04858, EC 2.1.1.37). Catalysed by DNA (cytosine-5)-methyltransferase 1: 105252178.
Step 3: S-Adenosyl-L-homocysteine => L-Homocysteine. S-Adenosyl-L-homocysteine + H2O <=> Adenosine + L-Homocysteine (R00192, EC 3.13.2.1). Catalysed by adenosylhomocysteinase: Ahcy (105248117), 105249924.
Step 4: L-Serine + L-Homocysteine => L-Cystathionine. L-Serine + L-Homocysteine <=> L-Cystathionine + H2O (R01290, EC 4.2.1.22). Catalysed by cystathionine beta-synthase: Cbs (105255802).

Further reactions:
* Sarcosine => Glycine. Sarcosine + Tetrahydrofolate + Electron-transferring flavoprotein <=> Glycine + 5,10-Methylenetetrahydrofolate + Reduced electron-transferring flavoprotein (R00611, EC 1.5.8.3). Catalysed by sarcosine dehydrogenase: 105253367.
* L-Cystathionine => L-Cysteine. L-Cystathionine + H2O <=> L-Cysteine + Ammonia + 2-Oxobutanoate (R01001, EC 4.4.1.1). Catalysed by cystathionine gamma-lyase: Cth (105249344), 105256273.
* Betaine aldehyde => Betaine. Betaine aldehyde + NAD+ + H2O <=> Betaine + NADH + 2 H+ (R02565, EC 1.2.1.8). Catalysed by aldehyde dehydrogenase family 7 member A1: Aldh7A1 (105258160).
* Betaine aldehyde => Betaine. Betaine aldehyde + NADP+ + H2O <=> Betaine + NADPH + 2 H+ (R02566, EC 1.2.1.8). Catalysed by aldehyde dehydrogenase family 7 member A1: Aldh7A1.
* Tetrahydrofolate <=> 5,10-Methylenetetrahydrofolate. [Protein]-S8-aminomethyldihydrolipoyllysine + Tetrahydrofolate <=> Dihydrolipoylprotein + 5,10-Methylenetetrahydrofolate + Ammonia (R04125, EC 2.1.2.10). Catalysed by glycine cleavage system T protein (aminomethyltransferase): 105257439.
* 5,10-Methylenetetrahydrofolate <=> Dihydrofolate. dUMP + 5,10-Methylenetetrahydrofolate <=> Dihydrofolate + dTMP (R02101, EC 2.1.1.45). Catalysed by thymidylate synthase: Ts (105258262).
* Dihydrofolate <=> Tetrahydrofolate. Tetrahydrofolate + NAD+ <=> Dihydrofolate + NADH + H+ (R00936, EC 1.5.1.3). Catalysed by dihydrofolate reductase: Dhfr (105249704).
* Dihydrofolate <=> Tetrahydrofolate. Tetrahydrofolate + NADP+ <=> Dihydrofolate + NADPH + H+ (R00939, EC 1.5.1.3). Catalysed by dihydrofolate reductase: Dhfr.
* 5,10-Methenyltetrahydrofolate => Folinic acid. Folinic acid <=> 5,10-Methenyltetrahydrofolate + H2O (R02300, EC 2.1.2.10). Catalysed by glycine cleavage system T protein (aminomethyltransferase): 105257439.
* Folinic acid => 5,10-Methenyltetrahydrofolate. ATP + Folinic acid + H+ <=> ADP + Orthophosphate + 5,10-Methenyltetrahydrofolate (R02301, EC 6.3.3.2). Catalysed by 5-formyltetrahydrofolate cyclo-ligase: Mthfs (105255130).
* 5,10-Methenyltetrahydrofolate => Tetrahydrofolate. 5'-Phosphoribosylglycinamide + 5,10-Methenyltetrahydrofolate + H2O <=> 5'-Phosphoribosyl-N-formylglycinamide + Tetrahydrofolate (R04326, EC 2.1.2.2). Catalysed by phosphoribosylamine--glycine ligase / phosphoribosylglycinamide formyltransferase / phosphoribosylformylglycinamidine cyclo-ligase: Gart (105258500).
* 10-Formyltetrahydrofolate => Tetrahydrofolate. 10-Formyltetrahydrofolate + NADP+ + H2O <=> Tetrahydrofolate + CO2 + NADPH + H+ (R00941, EC 1.5.1.6). Catalysed by formyltetrahydrofolate dehydrogenase: 105248128.
* 10-Formyltetrahydrofolate <=> Tetrahydrofolate. 10-Formyltetrahydrofolate + 5'-Phosphoribosylglycinamide <=> Tetrahydrofolate + 5'-Phosphoribosyl-N-formylglycinamide (R04325, EC 2.1.2.2). Catalysed by phosphoribosylamine--glycine ligase / phosphoribosylglycinamide formyltransferase / phosphoribosylformylglycinamidine cyclo-ligase: Gart.
* 10-Formyltetrahydrofolate <=> Tetrahydrofolate. 10-Formyltetrahydrofolate + 1-(5'-Phosphoribosyl)-5-amino-4-imidazolecarboxamide <=> Tetrahydrofolate + 1-(5'-Phosphoribosyl)-5-formamido-4-imidazolecarboxamide (R04560, EC 2.1.2.3). Catalysed by phosphoribosylaminoimidazolecarboxamide formyltransferase / IMP cyclohydrolase: 105259463.
* Glycine + S-Adenosyl-L-methionine => Sarcosine + S-Adenosyl-L-homocysteine. S-Adenosyl-L-methionine + Glycine <=> S-Adenosyl-L-homocysteine + Sarcosine (R00367, EC 2.1.1.20). Catalysed by glycine N-methyltransferase: Gnmt (105256576).
* L-Homocysteine => L-Methionine. S-Methyl-L-methionine + L-Homocysteine <=> 2 L-Methionine (R11063, EC 2.1.1.10). Catalysed by homocysteine S-methyltransferase: 105257282, 105257289.
* Folate => Tetrahydrofolate. Tetrahydrofolate + 2 NAD+ <=> Folate + 2 NADH + 2 H+ (R00937, EC 1.5.1.3). Catalysed by dihydrofolate reductase: Dhfr.
* Folate => Tetrahydrofolate. Tetrahydrofolate + 2 NADP+ <=> Folate + 2 NADPH + 2 H+ (R00940, EC 1.5.1.3). Catalysed by dihydrofolate reductase: Dhfr.
* Folate <=> Dihydrofolate. Dihydrofolate + NAD+ <=> Folate + NADH + H+ (R02235, EC 1.5.1.3). Catalysed by dihydrofolate reductase: Dhfr.
* Folate <=> Dihydrofolate. Dihydrofolate + NADP+ <=> Folate + NADPH + H+ (R02236, EC 1.5.1.3). Catalysed by dihydrofolate reductase: Dhfr.

Other genes on the map:
* 105248607: glycine dehydrogenase (decarboxylating), mitochondrial [K00281; EC 1.4.4.2]
* 105252531: dihydrolipoyl dehydrogenase, mitochondrial [K00382; EC 1.8.1.4]
* ppl (105256772): glycine cleavage system H protein, mitochondrial [K02437]

The pathway described above: One carbon pool by folate - Camponotus floridanus (Florida carpenter ant)
KEGG pathway cfo00670
Class: Metabolism > Metabolism of cofactors and vitamins

Modules complete in this genome:
* Methionine degradation (M00035)
* C1-unit interconversion, eukaryotes (M00141)
* Cysteine biosynthesis, homocysteine + serine => cysteine (M00338)
* Glycine cleavage system (M00621)
